UDP-alpha-D-xylose biosynthesis in Gopherus evgoodei

Class: Nucleotide-sugar biosynthesis. Proteins placed by automatic annotation (unreviewed entries).

Sub-pathway: UDP-alpha-D-xylose from UDP-alpha-D-glucuronate
Step 1 of 1: UDP-glucuronate decarboxylase (EC 4.1.1.35). Genes: UXS1 (A0A8C4YJL9)
  UDP-alpha-D-glucuronate + H(+) = UDP-alpha-D-xylose + CO2 [RHEA:23916]
